L-leucine biosynthesis in Xylaria hypoxylon

Class: Amino-acid biosynthesis. Proteins placed by automatic annotation (unreviewed entries).

Sub-pathway: L-leucine from 3-methyl-2-oxobutanoate
Step 2 of 4: 3-isopropylmalate dehydratase (EC 4.2.1.33). Genes: E0Z10_g5469 (A0A4Z0YTF2)
  (2R,3S)-3-isopropylmalate = (2S)-2-isopropylmalate [RHEA:32287]
Step 3 of 4: 3-isopropylmalate dehydrogenase (EC 1.1.1.85). Genes: E0Z10_g8919 (A0A4Z0Y7Q6)
  (2R,3S)-3-isopropylmalate + NAD(+) = 4-methyl-2-oxopentanoate + CO2 + NADH [RHEA:32271]
